Cationic antimicrobial peptide (CAMP) resistance - Acinetobacter sp. BHS4
KEGG pathway acie01503
Organism: Acinetobacter sp. BHS4 (Prokaryotes > Bacteria > other Gammaproteobacteria > Acinetobacter)
Derived from the reference map by orthology, which does not show that the pathway is active here.
Class: Human Diseases > Drug resistance: antimicrobial

Interactions and regulation (reference wiring, genes placed by orthology)
* Key: -> activation, -| inhibition, => induced expression, =| repressed expression, --- binding, -+- dissociation, ..> indirect effect, -/- lost interaction, ... state change.
* adeI/KIP84_03380 [acrA] --- adeJ/KIP84_03375 [acrB]/KIP84_04290 [acrB]
* the complex of adeI/KIP84_03380 [acrA] + adeJ/KIP84_03375 [acrB]/KIP84_04290 [acrB] --- KIP84_04495 [tolC]/KIP84_17310 [tolC]
* lpxA -> KDO2-lipid A

Genes
* KIP84_03780: phosphoethanolamine--lipid A transferase [K03760; EC 2.7.8.43]
* KIP84_12380: phosphoethanolamine--lipid A transferase [K03760; EC 2.7.8.43]
* KIP84_04785: Do family serine endopeptidase [K04771; EC 3.4.21.107]
* KIP84_18380: thiol:disulfide interchange protein DsbA/DsbL [K03673; EC 1.8.4.15]
* KIP84_18510: peptidyl-prolyl cis-trans isomerase [K03767; EC 5.2.1.8]
* KIP84_03380: efflux RND transporter periplasmic adaptor subunit [K03585]
* adeI (KIP84_03870): multidrug efflux RND transporter periplasmic adaptor subunit AdeI [K03585]
* KIP84_03375: efflux RND transporter permease subunit [K18138]
* adeJ (KIP84_03865): multidrug efflux RND transporter permease subunit AdeJ [K18138]
* KIP84_04290: multidrug efflux RND transporter permease subunit [K18138]
* KIP84_04495: TolC family protein [K12340]
* KIP84_17310: TolC family outer membrane protein [K12340]
* lpxA (KIP84_07535): acyl-ACP--UDP-N-acetylglucosamine O-acyltransferase [K00677; EC 2.3.1.129]
